EMBL GEMs Microbulbifer agarilyticus GP101: Starch metabolism
Organism: Microbulbifer agarilyticus GP101
3 reactions and 2 genes.
The model file names no subsystems; reactions are grouped by the subsystem or pathway that their identifiers have in BiGG, VMH, KEGG or MetaCyc, so a group may be only a fragment of its pathway.

1. Starch hydrolysis by alpha-1,4-amylase and alpha-1,6 pullulanase
   499 H2O + Starch n=1200 repeat units (300 repeat units amylose, 900 repeat units amylopectin, corresponds to potatoe starch) -> 100 D-Glucose + 100 Maltose + 300 Maltotriose  (extracellular space)
   Genes: WP_077400547.1 and WP_077406981.1

2. Amylose hydrolysis by alpha-1,4-amylase
   199 H2O + Amylose (n=300 repeat units, alpha-1,4-glc) -> 100 D-Glucose + 100 Maltose  (extracellular space)
   Genes: WP_077406981.1

3. Pullulane hydrolysis by alpha-1,6 pullulanase and ?
   399 H2O + Pullulan (n=1200 repeat units, alpha-1,4 and alph-1,6 bounds) -> 400 Maltotriose  (extracellular space)
   Genes: WP_077400547.1

Genes: WP_077400547.1, WP_077406981.1